griseofulvin biosynthesis in Penicillium steckii
Subsystem of Psteckii (Penicillium-GEMs), a genome-scale metabolic model of Penicillium steckii. It holds 4 reactions and 6 genes.
The model file names no subsystems; reactions are grouped by the subsystem or pathway that their identifiers have in BiGG, VMH, KEGG or MetaCyc, so a group may be only a fragment of its pathway.

1. griseophenone C 2-halogenase (RXN-16536)
   oxygen + FADH2 + griseophenone C + chloride -> FAD + 2 H2O + griseophenone B  (CCO-CYTOSOL)
   Genes: PENSP13T00000004555

2. desmethyl-dehydro-griseofulvin synthase (RXN-16537)
   griseophenone B + H+ + oxygen + NADPH -> desmethyl-dehydro-griseofulvin + 2 H2O + NADP+  (CCO-CYTOSOL)
   Genes: PENSP13T00000004939 or PENSP13T00000009347

3. no name ENZRXN-23769 (RXN-16539)
   dehydrogriseofulvin + H+ + NADPH -> griseofulvin + NADP+  (CCO-CYTOSOL)
   Genes: PENSP13T00000003266 or PENSP13T00000006561

4. no name ENZRXN-23762 (RXN-16534)
   S-adenosyl-L-methionine + 2-(2,4-dihydroxy-6-methylbenzoyl)benzene-1,3,5-triol -> H+ + S-adenosyl-L-homocysteine + griseophenone D  (CCO-CYTOSOL)
   Genes: PENSP13T00000000297

Genes: PENSP13T00000004939, PENSP13T00000009347, PENSP13T00000004555, PENSP13T00000003266, PENSP13T00000006561, PENSP13T00000000297